MapMan bin: Protein modification > targeting peptide maturation > mitochondrion > preprotein processing peptidase (ICP55)
Species: Chenopodium quinoa
Database: MapMan bin assignment (MapMan store resource 546)
Identifier: 18.11.2.3
Parent bin: Protein modification > targeting peptide maturation > mitochondrion

Genes assigned to this bin (4):
aur62031248-ra, aur62027454-ra, aur62000422-ra, aur62006768-ra
